Organism: Xylona heveae TC161. Proteins placed by automatic annotation (unreviewed entries).

Sub-pathway: S-adenosyl-L-methionine from L-methionine
Step 1 of 1: methionine adenosyltransferase (EC 2.5.1.6). Genes: L228DRAFT_235378 (A0A165JII4)
  L-methionine + ATP + H2O = S-adenosyl-L-methionine + phosphate + diphosphate [RHEA:21080]

Not placed at a step:
Other members. Genes: L228DRAFT_253958 (A0A165AAZ0)

Pathway: S-adenosyl-L-methionine biosynthesis (amino-acid biosynthesis) in Xylona heveae TC161.
